NAD Metabolism in Brachybacterium phenoliresistens W13A50
Subsystem of EMBL GEMs Brachybacterium phenoliresistens W13A50, a genome-scale metabolic model of Brachybacterium phenoliresistens W13A50. It holds 3 reactions and 2 genes.
The model file names no subsystems; reactions are grouped by the subsystem or pathway that their identifiers have in BiGG, VMH, KEGG or MetaCyc, so a group may be only a fragment of its pathway.

1. Nicotinamide ribonucleotide phosphohydrolase, EC 3.1.3.5
   H2O + NMN => Phosphate + N Ribosylnicotinamide C11H15N2O5  (cytosol)

2. Purine nucleoside phosphorylase, EC 2.4.2.1
   Phosphate + N Ribosylnicotinamide C11H15N2O5 <=> H+ + Nicotinamide + Alpha-D-Ribose 1-phosphate  (cytosol)
   Genes: WP_038374126.1

3. NMN synthetase, EC 2.4.2.12
   H+ + Nicotinamide + 5-Phospho-alpha-D-ribose 1-diphosphate => NMN + Diphosphate  (cytosol)
   Genes: WP_084148629.1

Genes: WP_084148629.1, WP_038374126.1